Metabolic network rhea_MYCBO of Mycobacterium bovis (strain ATCC BAA-935 / AF2122/97): one group of reactions.

- long-chain fatty acid adenylyltransferase FadD28: holo-[mycocerosate synthase] + ATP + a long-chain fatty acid <=> a long-chain fatty acyl-[mycocerosate synthase] + diphosphate + AMP [generic compartment 1]. Genes: BQ2027_MB2966
- long-chain-fatty-acid--CoA ligase: diphosphate + AMP + a long-chain fatty acyl-CoA <=> CoA + ATP + a long-chain fatty acid [generic compartment 1]. Genes: BQ2027_MB2210 or BQ2027_MB3536 or BQ2027_MB3544C
- long-chain-fatty-acid--[acyl-carrier-protein] ligase: a long-chain fatty acyl-[ACP] + diphosphate + AMP <=> holo-[ACP] + ATP + a long-chain fatty acid [generic compartment 1]. Genes: BQ2027_MB3831C or BQ2027_MB1380
- medium-chain acyl-CoA ligase: diphosphate + AMP + a medium-chain fatty acyl-CoA <=> CoA + ATP + a medium-chain fatty acid [generic compartment 1]. Genes: BQ2027_MB3536 or BQ2027_MB3544C
- medium-chain-fatty-acid--[acyl-carrier-protein] ligase: a medium-chain fatty acyl-[ACP] + diphosphate + AMP <=> holo-[ACP] + ATP + a medium-chain fatty acid [generic compartment 1]. Genes: BQ2027_MB1380
- 4-hydroxybenzoate adenylyltransferase FadD22: holo-[4-hydroxyphenylalkanoate synthase] + ATP + 4-hydroxybenzoate <=> 4-hydroxyphenyl-[4-hydroxyphenylalkanoate synthase] + diphosphate + AMP [generic compartment 1]. Genes: BQ2027_MB2972C
- 4-hydroxyphenylalkanoate adenylyltransferase FadD29: holo-[(phenol)carboxyphthiodiolenone synthase] + ATP + 17-(4-hydroxyphenyl)heptadecanoate <=> 17-(4-hydroxyphenyl)heptadecanoyl-[(phenol)carboxyphthiodiolenone synthase] + diphosphate + AMP [generic compartment 1]. Genes: BQ2027_MB2974C
- 4-hydroxyphenylalkanoate adenylyltransferase FadD29: holo-[(phenol)carboxyphthiodiolenone synthase] + ATP + 19-(4-hydroxyphenyl)nonadecanoate <=> 19-(4-hydroxyphenyl)nonadecanoyl-[(phenol)carboxyphthiodiolenone synthase] + diphosphate + AMP [generic compartment 1]. Genes: BQ2027_MB2974C
- long-chain fatty acid adenylase/transferase FadD23: hexadecanoate + holo-[(hydroxy)phthioceranic acid synthase] + ATP <=> hexadecanoyl-[(hydroxy)phthioceranic acid synthase] + diphosphate + AMP [generic compartment 1]. Genes: BQ2027_MB3856
- long-chain fatty acid adenylase/transferase FadD23: holo-[(hydroxy)phthioceranic acid synthase] + ATP + octadecanoate <=> octadecanoyl-[(hydroxy)phthioceranic acid synthase] + diphosphate + AMP [generic compartment 1]. Genes: BQ2027_MB3856
- succinate--CoA ligase (ADP-forming): succinyl-CoA + ADP + phosphate <=> CoA + ATP + succinate [generic compartment 1]. Genes: BQ2027_MB0976 or BQ2027_MB0977
- succinate--CoA ligase (GDP-forming): GDP + succinyl-CoA + phosphate <=> GTP + CoA + succinate [generic compartment 1]. Genes: BQ2027_MB0976 or BQ2027_MB0977
- acetate--CoA ligase: acetyl-CoA + diphosphate + AMP <=> CoA + ATP + acetate [generic compartment 1]. Genes: BQ2027_MB3691
- long-chain fatty acid adenylase/transferase FadD26: holo-[(phenol)carboxyphthiodiolenone synthase] + ATP + eicosanoate <=> icosanoyl-[(phenol)carboxyphthiodiolenone synthase] + diphosphate + AMP [generic compartment 1]. Genes: BQ2027_MB2955
- long-chain fatty acid adenylase/transferase FadD26: holo-[(phenol)carboxyphthiodiolenone synthase] + ATP + docosanoate <=> docosanoyl-[(phenol)carboxyphthiodiolenone synthase] + diphosphate + AMP [generic compartment 1]. Genes: BQ2027_MB2955
- long-chain fatty acid adenylase/transferase FadD26: holo-[(phenol)carboxyphthiodiolenone synthase] + ATP + a long-chain fatty acid <=> a long-chain fatty acyl-[(phenol)carboxyphthiodiolenone synthase] + diphosphate + AMP [generic compartment 1]. Genes: BQ2027_MB2955
- long-chain-fatty-acid--CoA ligase: diphosphate + AMP + (25S)-3-oxocholest-4-en-26-oyl-CoA <=> CoA + (25S)-3-oxocholest-4-en-26-oate + ATP [generic compartment 1]. Genes: BQ2027_MB3544C

Group: Ligases: forming carbon-sulfur bonds (EC 6.2)
